A KEGG organism pathway
Organism: Entomospira culicis (Prokaryotes > Bacteria > Spirochaetota > Entomospira)
Projected from a reference pathway through KEGG orthologs, so not all of it need apply to this organism.
Only part of this genome's gene assignments is listed here.

## Reactions
- Glutathione => Glutathione disulfide. Hydrogen peroxide + 2 Glutathione <=> Glutathione disulfide + 2 H2O (R00274, EC 1.11.1.9). Catalysed by glutathione peroxidase: PVA46_04720.
- Cys-Gly => Glycine + L-Cysteine. Cys-Gly + H2O <=> L-Cysteine + Glycine (R00899, EC 3.4.13.-). Catalysed by dipeptidase D: pepD (PVA46_00635), pepD (PVA46_00640).
- R-S-Cysteinylglycine => S-Substituted L-cysteine + Glycine. R-S-Cysteinylglycine + H2O <=> S-Substituted L-cysteine + Glycine (R04951, EC 3.4.13.-). Catalysed by dipeptidase D: pepD.

The pathway described above: Glutathione metabolism - Entomospira culicis
KEGG pathway ecul00480
Class: Metabolism > Metabolism of other amino acids
